# Protein homeostasis > proteolysis > metallopeptidase activities > M10-class metalloprotease (Matrixin)

Organism: Oryza sativa ssp. indica
Source: MapMan bin assignment (PLAZA 5.0)

Genes assigned to this bin (4):
- OsR498G0204744400.01
- OsR498G0611970300.01
- OsR498G1019183000.01
- OsR498G1019184000.01

Identifier: 19.4.5.3
Parent bin: Protein homeostasis > proteolysis > metallopeptidase activities
